Tyrosine metabolism in Thermotoga sp. (strain RQ2)
Subsystem of Path2Models BMID000000140437, a genome-scale metabolic model of Thermotoga sp. (strain RQ2). It holds 6 reactions and 7 genes.
The model assigns no subsystems; reactions are grouped by the KEGG pathway of their KEGG reaction, so a group may be only a fragment of its pathway. Arrows are two-way because the pipeline did not curate directions.

1. L-tyrosine:2-oxoglutarate aminotransferase, EC 2.6.1.1, 2.6.1.5, 2.6.1.57, 2.6.1.9
   2-oxoglutarate + L-tyrosine zwitterion ⇌ 3-(4-hydroxyphenyl)pyruvate + L-glutamate  (intracellular)
   Genes: TRQ2_1136 or TRQ2_1565 or TRQ2_1768
   KEGG R00734

2. L-Tyrosine:oxygen oxidoreductase (deaminating), EC 1.4.3.2
   H(+) + H2O + dioxygen + L-tyrosine zwitterion ⇌ H(+) + NH4(+) + 3-(4-hydroxyphenyl)pyruvate + hydrogen peroxide  (intracellular)
   Genes: TRQ2_1136 or TRQ2_1565 or TRQ2_1768
   KEGG R00729

3. L-tyrosine:pyruvate aminotransferase, EC 2.6.1.58
   pyruvate + L-tyrosine zwitterion ⇌ 3-(4-hydroxyphenyl)pyruvate + L-alanine zwitterion  (intracellular)
   Genes: TRQ2_1136 or TRQ2_1565 or TRQ2_1768
   KEGG R09254

4. R03943, EC 2.1.1.-
   H(+) + S-adenosyl-L-homocysteine + Hordenine ⇌ S-adenosyl-L-methionine + N-methyltyraminium  (intracellular)
   Genes: TRQ2_1722
   KEGG R03943

5. 3,4-dihydroxyphenylethyleneglycol:NAD+ oxidoreductase, EC 1.1.1.1
   3,4-dihydroxyphenylethyleneglycol + NAD(+) ⇌ H(+) + NADH(2-) + 3,4-dihydroxymandelaldehyde  (intracellular)
   Genes: TRQ2_0836 or MetaCyc_GH49_515_MONOMER or MetaCyc_GH49_651_MONOMER
   KEGG R04880

6. 4-Hydroxyphenylethanol:NAD+ oxidoreductase, EC 1.1.1.1, 1.1.1.90
   H(+) + NADH(2-) + (4-hydroxyphenyl)acetaldehyde ⇌ 2-(4-hydroxyphenyl)ethanol + NAD(+)  (intracellular)
   Genes: MetaCyc_GH49_515_MONOMER or MetaCyc_GH49_651_MONOMER
   KEGG R04304